Organism: Collimonas fungivorans Ter331. Proteins placed by automatic annotation (unreviewed entries).

Member: glycerol-3-phosphate dehydrogenase [NAD(P)(+)] (EC 1.1.1.94); glycerol-3-phosphate dehydrogenase (NAD(+)) (EC 1.1.1.8). Genes: gpsA (CFU_4059, G0AE32)
  sn-glycerol 3-phosphate + NAD(+) = dihydroxyacetone phosphate + NADH + H(+) [RHEA:11092]
  sn-glycerol 3-phosphate + NADP(+) = dihydroxyacetone phosphate + NADPH + H(+) [RHEA:11096]

Pathway: glycerophospholipid metabolism (membrane lipid metabolism) in Collimonas fungivorans Ter331.
